# Citrate cycle (TCA cycle) - Floricoccus penangensis
KEGG pathway fpen00020
Organism: Floricoccus penangensis (Prokaryotes > Bacteria > Bacilli > Floricoccus)
Derived from the reference map by orthology, which does not show that the pathway is active here.
Only part of this genome's gene assignments is listed here.
Class: Metabolism > Carbohydrate metabolism

The citrate cycle (TCA cycle, Krebs cycle) is an important aerobic pathway for the final steps of the oxidation of carbohydrates and fatty acids. The cycle starts with acetyl-CoA, the activated form of acetate, derived from glycolysis and pyruvate oxidation for carbohydrates and from beta oxidation of fatty acids. The two-carbon acetyl group in acetyl-CoA is transferred to the four-carbon compound of oxaloacetate to form the six-carbon compound of citrate. In a series of reactions two carbons in citrate are oxidized to CO2 and the reaction pathway supplies NADH for use in the oxidative phosphorylation and other metabolic processes. The pathway also supplies important precursor metabolites including 2-oxoglutarate. At the end of the cycle the remaining four-carbon part is transformed back to oxaloacetate. According to the genome sequence data, many organisms seem to lack genes for the full cycle, but contain genes for specific segments.

## Pyruvate oxidation, pyruvate => acetyl-CoA (module M00307, complete in this genome)
Step 1: Pyruvate + Thiamin diphosphate => 2-(alpha-Hydroxyethyl)thiamine diphosphate. Pyruvate + Thiamin diphosphate <=> 2-(alpha-Hydroxyethyl)thiamine diphosphate + CO2 (R00014, EC 1.2.4.1). Catalysed by pyruvate dehydrogenase E1 component subunit alpha: KIW23_09480; pyruvate dehydrogenase E1 component subunit beta: KIW23_09475.
Step 2: 2-(alpha-Hydroxyethyl)thiamine diphosphate + Enzyme N6-(lipoyl)lysine <=> [Dihydrolipoyllysine-residue acetyltransferase] S-acetyldihydrolipoyllysine + Thiamin diphosphate (R03270, EC 1.2.4.1). Catalysed by pyruvate dehydrogenase E1 component subunit alpha: KIW23_09480; pyruvate dehydrogenase E1 component subunit beta: KIW23_09475.
Step 3: [Dihydrolipoyllysine-residue acetyltransferase] S-acetyldihydrolipoyllysine <=> Acetyl-CoA + Enzyme N6-(dihydrolipoyl)lysine. Acetyl-CoA + Enzyme N6-(dihydrolipoyl)lysine <=> CoA + [Dihydrolipoyllysine-residue acetyltransferase] S-acetyldihydrolipoyllysine (R02569, EC 2.3.1.12). Catalysed by pyruvate dehydrogenase E2 component (dihydrolipoyllysine-residue acetyltransferase): KIW23_09470.
  Alternative to steps 1-3: Pyruvate => Acetyl-CoA. Pyruvate + CoA + NAD+ <=> Acetyl-CoA + CO2 + NADH + H+ (R00209, EC 1.2.1.104). Catalysed by pyruvate dehydrogenase E1 component subunit alpha: KIW23_09480; pyruvate dehydrogenase E1 component subunit beta: KIW23_09475; dihydrolipoyl dehydrogenase: lpdA (KIW23_09465); pyruvate dehydrogenase E2 component (dihydrolipoyllysine-residue acetyltransferase): KIW23_09470. Alternatively: 2 Reduced ferredoxin + Acetyl-CoA + CO2 + 2 H+ <=> 2 Oxidized ferredoxin + Pyruvate + CoA (R01196, EC 1.2.7.1). Catalysed by pyruvate-ferredoxin/flavodoxin oxidoreductase: nifJ (KIW23_06610). Alternatively: Pyruvate + CoA + Oxidized flavodoxin <=> Acetyl-CoA + CO2 + Reduced flavodoxin (R10866, EC 1.2.8.1). Catalysed by pyruvate-ferredoxin/flavodoxin oxidoreductase: nifJ.
Step 4: Enzyme N6-(dihydrolipoyl)lysine <=> Enzyme N6-(lipoyl)lysine. Enzyme N6-(dihydrolipoyl)lysine + NAD+ <=> Enzyme N6-(lipoyl)lysine + NADH + H+ (R07618, EC 1.8.1.4). Catalysed by dihydrolipoyl dehydrogenase: lpdA.

## Citrate cycle, first carbon oxidation, oxaloacetate => 2-oxoglutarate (module M00010, partly present)
Step 1: Oxaloacetate + Acetyl-CoA <=> Citrate. Reaction R00351.
Step 2: Citrate <=> Isocitrate. Citrate <=> cis-Aconitate + H2O (R01325, EC 4.2.1.3). Catalysed by aconitate hydratase A / 2-methylisocitrate dehydratase: acnA (KIW23_04705). Then: Isocitrate <=> cis-Aconitate + H2O (R01900, EC 4.2.1.3). Catalysed by aconitate hydratase A / 2-methylisocitrate dehydratase: acnA. Alternatively: Citrate <=> Isocitrate (R01324, EC 4.2.1.3). Catalysed by aconitate hydratase A / 2-methylisocitrate dehydratase: acnA.
Step 3: Isocitrate => 2-Oxoglutarate. Isocitrate + NADP+ <=> Oxalosuccinate + NADPH + H+ (R01899, EC 1.1.1.42). Catalysed by isocitrate dehydrogenase: icd (KIW23_04740). Then: Oxalosuccinate <=> 2-Oxoglutarate + CO2 (R00268, EC 1.1.1.42). Catalysed by isocitrate dehydrogenase: icd. Alternatively: Isocitrate + NADP+ <=> 2-Oxoglutarate + CO2 + NADPH + H+ (R00267, EC 1.1.1.42). Catalysed by isocitrate dehydrogenase: icd.

## Further reactions
  Oxaloacetate => Phosphoenolpyruvate. ATP + Oxaloacetate <=> ADP + Phosphoenolpyruvate + CO2 (R00341, EC 4.1.1.49). Catalysed by phosphoenolpyruvate carboxykinase (ATP): KIW23_04755.
  Pyruvate => Oxaloacetate. ATP + Pyruvate + HCO3- <=> ADP + Orthophosphate + Oxaloacetate (R00344, EC 6.4.1.1). Catalysed by pyruvate carboxylase: KIW23_04000.

## Modules complete in this genome
  Gluconeogenesis, oxaloacetate => fructose-6P (M00003)
  Pyruvate oxidation, pyruvate => acetyl-CoA (M00307)
